Organism: Amborella trichopoda
Source: MapMan bin assignment (PLAZA 5.0)

Genes assigned to this bin (1):
- ATR0753G108

MapMan bin: RNA biosynthesis > RNA polymerase II-dependent transcription > RNA polymerase-II assembly and nuclear import > nuclear import factor (GPN3)
Identifier: 15.3.1.5
Parent bin: RNA biosynthesis > RNA polymerase II-dependent transcription > RNA polymerase-II assembly and nuclear import
